AMP biosynthesis via de novo pathway in Paraglaciecola psychrophila 170

Class: Purine metabolism. Proteins placed by automatic annotation (unreviewed entries).

Sub-pathway: AMP from IMP
Step 1 of 2: adenylosuccinate synthase (EC 6.3.4.4). Genes: purA (C427_5381, K7ASG8)
  IMP + L-aspartate + GTP = N(6)-(1,2-dicarboxyethyl)-AMP + GDP + phosphate + 2 H(+) [RHEA:15753]
Step 2 of 2: adenylosuccinate lyase (EC 4.3.2.2). Genes: C427_1998 (K7AE21)
  (2S)-2-[5-amino-1-(5-phospho-beta-D-ribosyl)imidazole-4-carboxamido]succinate = 5-amino-1-(5-phospho-beta-D-ribosyl)imidazole-4-carboxamide + fumarate [RHEA:23920]
  N(6)-(1,2-dicarboxyethyl)-AMP = fumarate + AMP [RHEA:16853]
